A KEGG organism pathway
Organism: Paraburkholderia tropica (Prokaryotes > Bacteria > Betaproteobacteria > Paraburkholderia)
Projected from a reference pathway through KEGG orthologs, so not all of it need apply to this organism.

Reaction sequence 1
(1) L-Glutamate => gamma-L-Glutamyl-L-cysteine. ATP + L-Glutamate + L-Cysteine <=> ADP + Orthophosphate + gamma-L-Glutamyl-L-cysteine (R00894, EC 6.3.2.2). Catalysed by glutamate---cysteine ligase: gshA (G5S35_01200), G5S35_14710; glutamate---cysteine ligase / carboxylate-amine ligase: G5S35_14590.
(2) gamma-L-Glutamyl-L-cysteine => Glutathione. ATP + gamma-L-Glutamyl-L-cysteine + Glycine <=> ADP + Orthophosphate + Glutathione (R00497, EC 6.3.2.3). Catalysed by glutathione synthase: gshB (G5S35_01205).

Further reactions
5-Oxoproline => L-Glutamate. ATP + 5-Oxoproline + 2 H2O <=> ADP + Orthophosphate + L-Glutamate (R00251, EC 3.5.2.9). Catalysed by 5-oxoprolinase (ATP-hydrolysing) subunit A: pxpA (G5S35_13775), G5S35_32690; 5-oxoprolinase (ATP-hydrolysing) subunit B: pxpB (G5S35_13765); 5-oxoprolinase (ATP-hydrolysing) subunit C: G5S35_13770.
Glutathione => Glutathione disulfide. Hydrogen peroxide + 2 Glutathione <=> Glutathione disulfide + 2 H2O (R00274, EC 1.11.1.9). Catalysed by glutathione peroxidase: G5S35_06415.
Glutathione => Cys-Gly + L-Glutamate. Glutathione + H2O <=> Cys-Gly + L-Glutamate (R00494, EC 3.4.19.13). Catalysed by gamma-glutamyltranspeptidase / glutathione hydrolase: G5S35_17120, ggt (G5S35_17325).
Cys-Gly => Glycine + L-Cysteine. Cys-Gly + H2O <=> L-Cysteine + Glycine (R00899, EC 3.4.11.1, 3.4.11.2). Catalysed by leucyl aminopeptidase: G5S35_03420; aminopeptidase N: pepN (G5S35_10640).
Glutathione + L-Amino acid => (5-L-Glutamyl)-L-amino acid + Cys-Gly. Glutathione + L-Amino acid <=> Cys-Gly + (5-L-Glutamyl)-L-amino acid (R01262, EC 2.3.2.2). Catalysed by gamma-glutamyltranspeptidase / glutathione hydrolase: G5S35_17120, ggt.
RX + Glutathione => R-S-Glutathione. RX + Glutathione <=> Halide + R-S-Glutathione (R03522, EC 2.5.1.18). Catalysed by glutathione S-transferase: G5S35_02090, G5S35_04965, G5S35_06910, G5S35_13740, G5S35_18790, G5S35_19350, G5S35_24825, G5S35_26280, gstA (G5S35_27400), G5S35_29235, G5S35_32220, G5S35_35715, G5S35_37765.
R-S-Glutathione => R-S-Cysteinylglycine + L-Glutamate. R-S-Glutathione + H2O <=> R-S-Cysteinylglycine + L-Glutamate (R03916, EC 2.3.2.2). Catalysed by gamma-glutamyltranspeptidase / glutathione hydrolase: G5S35_17120, ggt.
R-S-Cysteinylglycine => S-Substituted L-cysteine + Glycine. R-S-Cysteinylglycine + H2O <=> S-Substituted L-cysteine + Glycine (R04951, EC 3.4.11.1, 3.4.11.2). Catalysed by leucyl aminopeptidase: G5S35_03420; aminopeptidase N: pepN.
Glutathione <=> Cys-Gly + 5-Oxoproline (R11861, EC 4.3.2.7). Catalysed by glutathione-specific gamma-glutamylcyclotransferase: G5S35_12080.
Glutathione => Glutathione disulfide. 2 Glutathione + ROOH <=> Glutathione disulfide + H2O + ROH (R12578, EC 1.11.1.27). Catalysed by glutaredoxin/glutathione-dependent peroxiredoxin: G5S35_12585.
NADP+ => NADPH. Isocitrate + NADP+ <=> 2-Oxoglutarate + CO2 + NADPH + H+ (R00267, EC 1.1.1.42). Catalysed by isocitrate dehydrogenase: icd (G5S35_11280), G5S35_31920.
NADP+ => NADPH. 6-Phospho-D-gluconate + NADP+ <=> D-Ribulose 5-phosphate + CO2 + NADPH + H+ (R01528, EC 1.1.1.44). Catalysed by 6-phosphogluconate dehydrogenase: gndA (G5S35_20215).
NADP+ => NADPH. beta-D-Glucose 6-phosphate + NADP+ <=> D-Glucono-1,5-lactone 6-phosphate + NADPH + H+ (R02736, EC 1.1.1.363, 1.1.1.49). Catalysed by glucose-6-phosphate 1-dehydrogenase: zwf (G5S35_10940), zwf (G5S35_15030), G5S35_27125.
Putrescine => Spermidine. S-Adenosylmethioninamine + Putrescine <=> 5'-Methylthioadenosine + Spermidine (R01920, EC 2.5.1.16). Catalysed by spermidine synthase: speE (G5S35_01840).
Cadaverine => Aminopropylcadaverine. S-Adenosylmethioninamine + Cadaverine <=> 5'-Methylthioadenosine + Aminopropylcadaverine (R08359, EC 2.5.1.16). Catalysed by spermidine synthase: speE.

Compounds on the reference map, across all species
NADPH; NADP+; Acetyl-CoA; L-Glutamate; Glycine; Glutathione; Ascorbate; L-Ornithine; L-Cysteine; Glutathione disulfide; Putrescine; L-Amino acid; Spermidine; gamma-L-Glutamyl-L-cysteine; Spermine; RX; Cys-Gly; Cadaverine; 5-Oxoproline; Trypanothione; R-S-Glutathione; Trypanothione disulfide; Bis-gamma-glutamylcystine; (5-L-Glutamyl)-L-amino acid; Dehydroascorbate; S-Substituted L-cysteine; S-Substituted N-acetyl-L-cysteine; R-S-Cysteinylglycine; Glutathionylspermidine; Glutathionylspermine; Bis(glutathionyl)spermine; Bis(glutathionyl)spermine disulfide; Aminopropylcadaverine; Glutathionylaminopropylcadaverine; Homotrypanothione; Homotrypanothione disulfide; Tryparedoxin; Tryparedoxin disulfide

This pathway is Glutathione metabolism - Paraburkholderia tropica.
KEGG pathway ptro00480
Class: Metabolism > Metabolism of other amino acids

Modules complete in this genome
Glutathione biosynthesis, glutamate => glutathione (M00118)

Related pathways
Arginine biosynthesis; Alanine, aspartate and glutamate metabolism; Cysteine and methionine metabolism; Taurine and hypotaurine metabolism; Cyanoamino acid metabolism
